A KEGG organism pathway
Organism: Campylobacter gracilis (Prokaryotes > Bacteria > Campylobacterota > Campylobacter)
Genes are placed on KEGG's reference pathway by orthology. The organism may not use every step.

Genes
* ctsD (CGRAC_1232): general secretion pathway protein D [K02453]
* ctsE (CGRAC_1228): transformation system, type II secretion system ATPase CtsE [K02454; EC 7.4.2.8]
* ctsF (CGRAC_1227): general secretion pathway protein F [K02455]
* secA (CGRAC_1100): preprotein translocase, SecA subunit [K03070; EC 7.4.2.8]
* secD (CGRAC_0715): preprotein translocase subunit SecD [K03072]
* secE (CGRAC_1606): preprotein translocase subunit SecE [K03073]
* secF (CGRAC_0716): preprotein translocase subunit SecF [K03074]
* secG (CGRAC_2040): preprotein translocase subunit SecG [K03075]
* secY (CGRAC_0187): preprotein translocase subunit SecY [K03076]
* ffh (CGRAC_1717): signal recognition particle protein [K03106; EC 3.6.5.4]
* ftsY (CGRAC_1515): fused signal recognition particle receptor [K03110]
* CGRAC_0844: sec-independent protein translocase protein TatA [K03116]
* CGRAC_1457: sec-independent protein translocase protein TatB [K03117]
* tatC (CGRAC_1458): sec-independent protein translocase protein TatC [K03118]
* yajC (CGRAC_0714): preprotein translocase subunit YajC [K03210]
* oxaA (CGRAC_1423): YidC/Oxa1 family membrane protein insertase [K03217]

This pathway is Bacterial secretion system - Campylobacter gracilis.
KEGG pathway cgra03070
Class: Environmental Information Processing > Membrane transport

Gram-negative bacteria secrete a wide range of proteins whose functions include biogenesis of organelles, such as pilli and flagella, nutrient acquisition, virulence, and efflux of drugs and other toxins. Six distinct secretion systems have been shown to mediate protein export through the inner and outer membranes of Gram-negative bacteria. These pathways are highly conserved throughout the Gram-negative bacterial species. In Gram-positive bacteria, secreted proteins are commonly translocated across the single membrane by the Sec pathway or the two-arginine (Tat) pathway.
